Phytohormone action > jasmonic acid > biosynthesis > OPC-8:CoA oxidase (ACX1)
Brachypodium distachyon, MapMan bin assignment (PLAZA 5.0)

Identifier: 11.7.1.8
Parent bin: Phytohormone action > jasmonic acid > biosynthesis

Genes assigned to this bin (1):
- LOC100824216 (peroxisomal acyl-coenzyme A oxidase 1)
